A KEGG organism pathway
Organism: Kaistella faecalis (Prokaryotes > Bacteria > Bacteroidota > Kaistella)
Genes are placed on KEGG's reference pathway by orthology. The organism may not use every step.

Reaction sequence 1 (genes listed for only part of it)
Step 1: Propanoyl-CoA => (S)-Methylmalonyl-CoA. Reaction R01859. No gene is listed for this step.
Step 2: (S)-Methylmalonyl-CoA <=> (R)-Methylmalonyl-CoA. (R)-Methylmalonyl-CoA <=> (S)-Methylmalonyl-CoA (R02765, EC 5.1.99.1). Catalysed by methylmalonyl-CoA/ethylmalonyl-CoA epimerase: mce (LL667_02720).
Step 3: (R)-Methylmalonyl-CoA <=> Succinyl-CoA (R00833, EC 5.4.99.2). Catalysed by methylmalonyl-CoA mutase: scpA (LL667_07365), LL667_11710.

Further reactions
* Propanoyl-CoA <=> Propionyladenylate. Propionyladenylate + CoA <=> AMP + Propanoyl-CoA (R00926, EC 6.2.1.1, 6.2.1.17). Catalysed by acetyl-CoA synthetase: acs (LL667_11940); propionyl-CoA synthetase: LL667_11945.
* Propionyladenylate <=> Propanoate. ATP + Propanoate <=> Diphosphate + Propionyladenylate (R01354, EC 6.2.1.1, 6.2.1.17). Catalysed by acetyl-CoA synthetase: acs; propionyl-CoA synthetase: LL667_11945.
* Thiamin diphosphate + 2-Oxobutanoate => 2-(alpha-Hydroxypropyl)thiamine diphosphate. 2-Oxobutanoate + Thiamin diphosphate <=> 2-(alpha-Hydroxypropyl)thiamine diphosphate + CO2 (R10996, EC 1.2.4.4). Catalysed by 2-oxoisovalerate dehydrogenase E1 component: LL667_11350.
* 2-(alpha-Hydroxypropyl)thiamine diphosphate + Enzyme N6-(lipoyl)lysine <=> Enzyme N6-(S-propyldihydrolipoyl)lysine + Thiamin diphosphate (R10997, EC 1.2.4.4). Catalysed by 2-oxoisovalerate dehydrogenase E1 component: LL667_11350.
* Enzyme N6-(dihydrolipoyl)lysine => Enzyme N6-(lipoyl)lysine. Enzyme N6-(dihydrolipoyl)lysine + NAD+ <=> Enzyme N6-(lipoyl)lysine + NADH + H+ (R07618, EC 1.8.1.4). Catalysed by dihydrolipoyl dehydrogenase: lpdA (LL667_02215), lpdA (LL667_12075).
* Acetyl-CoA => Malonyl-CoA. ATP + Acetyl-CoA + HCO3- <=> ADP + Orthophosphate + Malonyl-CoA (R00742, EC 6.4.1.2). Catalysed by acetyl-CoA carboxylase, biotin carboxylase subunit: accC (LL667_04205); acetyl-CoA carboxylase carboxyl transferase subunit alpha: LL667_04145; acetyl-CoA carboxylase carboxyl transferase subunit beta: accD (LL667_06445); acetyl-CoA carboxylase biotin carboxyl carrier protein: accB (LL667_04210).
* Succinate <=> Succinyl-CoA. ATP + Succinate + CoA <=> ADP + Orthophosphate + Succinyl-CoA (R00405, EC 6.2.1.5). Catalysed by succinyl-CoA synthetase alpha subunit: sucD (LL667_09215); succinyl-CoA synthetase beta subunit: sucC (LL667_08395).

This pathway is Propanoate metabolism - Kaistella faecalis.
KEGG pathway cfae00640
Class: Metabolism > Carbohydrate metabolism
